# Protein homeostasis > autophagy > phagophore expansion > membrane shuttling

Organism: Magnolia biondii
Source: MapMan bin assignment (PLAZA 5.0)

Protein homeostasis > autophagy > phagophore expansion > membrane shuttling > ATG9-2-18 membrane-recruiting complex (12):
MBI19_g13520_MAGBIO, MBI18_g07589_MAGBIO, MBI15_g31029_MAGBIO, MBI18_g28250_MAGBIO, MBI17_g07970_MAGBIO, MBI02_g18407_MAGBIO, MBI18_g24130_MAGBIO, MBI15_g26078_MAGBIO, MBI19_g44803_MAGBIO, MBI11_g39905_MAGBIO, MBI18_g15332_MAGBIO, MBI02_g17325_MAGBIO

Protein homeostasis > autophagy > phagophore expansion > membrane shuttling > ATG9-transport factor (ATG27) (1):
- MBI03_g37948_MAGBIO

Identifier: 19.3.3.5
Parent bin: Protein homeostasis > autophagy > phagophore expansion
Child terms with annotated genes: Protein homeostasis > autophagy > phagophore expansion > membrane shuttling > ATG9-2-18 membrane-recruiting complex (12); Protein homeostasis > autophagy > phagophore expansion > membrane shuttling > ATG9-transport factor (ATG27) (1)
